ABC transporters - Geoalkalibacter subterraneus
KEGG pathway gsb02010
Organism: Geoalkalibacter subterraneus (Prokaryotes > Bacteria > Thermodesulfobacteriota > Geoalkalibacter)
Genes are placed on KEGG's reference pathway by orthology. The organism may not use every step.
Class: Environmental Information Processing > Membrane transport

The ATP-binding cassette (ABC) transporters form one of the largest known protein families, and are widespread in bacteria, archaea, and eukaryotes. They couple ATP hydrolysis to active transport of a wide variety of substrates such as ions, sugars, lipids, sterols, peptides, proteins, and drugs. The structure of a prokaryotic ABC transporter usually consists of three components; typically two integral membrane proteins each having six transmembrane segments, two peripheral proteins that bind and hydrolyze ATP, and a periplasmic (or lipoprotein) substrate-binding protein. Many of the genes for the three components form operons as in fact observed in many bacterial and archaeal genomes. On the other hand, in a typical eukaryotic ABC transporter, the membrane spanning protein and the ATP-binding protein are fused, forming a multi-domain protein with the membrane-spanning domain (MSD) and the nucleotide-binding domain (NBD).

Interactions and regulation (reference wiring, genes placed by orthology)
Orthophosphate is linked to the complex of pstB + GSUB_14075 [pstA] + GSUB_14080 [pstC] + GSUB_14085 [pstS] (relation type not given).
Tungstate is linked to the complex of GSUB_05250 [tupC] + GSUB_05245 [tupB] + GSUB_05240 [tupA] (relation type not given).
Orthophosphoric monoester is linked to the complex of GSUB_11830 [phnE] + GSUB_11820 [phnD] (relation type not given).
Lipopolysaccharide is linked to the complex of GSUB_08035 [wzt] + GSUB_08030 [wzm] (relation type not given).
Molybdate is linked to the complex of GSUB_11265 [modC] + GSUB_11260 [modB] + GSUB_11255 [modA] (relation type not given).
Lipoprotein is linked to the complex of GSUB_10470 [lolD] + GSUB_10475 [lolC_E_F] (relation type not given).
Lipopolysaccharide is linked to the complex of GSUB_11070 [lptB] + GSUB_10990 [lptG] (relation type not given).
Betaine/Choline/L-Proline is linked to GSUB_01255 [proX] (relation type not given).
L-Valine/L-Leucine/L-Isoleucine is linked to the complex of livG + GSUB_13355 [livM] + GSUB_13340 [livH] + GSUB_13460 [livK] (relation type not given).
Phospholipid is linked to the complex of GSUB_00170 [mlaF]/GSUB_06730 [mlaF]/GSUB_12310 [mlaF] + GSUB_00165 [mlaE]/GSUB_06725 [mlaE]/GSUB_12315 [mlaE] + GSUB_12295 [mlaC] + GSUB_00175 [mlaD]/GSUB_06735 [mlaD]/GSUB_12305 [mlaD] (relation type not given).
Zinc cation is linked to the complex of GSUB_00570 [znuC] + GSUB_00565 [znuB] + GSUB_00575 [znuA] (relation type not given).
Cobalt ion is linked to the complex of GSUB_01470 [cbiQ]/GSUB_02725 [cbiQ] + GSUB_01480 [cbiM]/GSUB_02730 [cbiM] + GSUB_01465 [cbiO]/GSUB_02720 [cbiO] + GSUB_01475 [cbiN] (relation type not given).
Nickel is linked to the complex of GSUB_01470 [cbiQ]/GSUB_02725 [cbiQ] + GSUB_01480 [cbiM]/GSUB_02730 [cbiM] + GSUB_01465 [cbiO]/GSUB_02720 [cbiO] + GSUB_02745 [cbiK] (relation type not given).

Genes
GSUB_05240: tungsten ABC transporter substrate-binding protein [K05772]
GSUB_05245: ABC transporter permease [K05773]
GSUB_05250: hypothetical protein [K06857; EC 7.3.2.6]
GSUB_11255: molybdenum ABC transporter substrate-binding protein [K02020]
GSUB_11260: molybdate ABC transporter permease [K02018]
GSUB_11265: ABC transporter [K02017; EC 7.3.2.5]
GSUB_01255: glycine/betaine ABC transporter substrate-binding protein [K02002]
GSUB_12295: hypothetical protein [K07323]
GSUB_00175: hypothetical protein [K02067]
GSUB_06735: hypothetical protein [K02067]
GSUB_12305: ABC transporter substrate-binding protein [K02067]
GSUB_00165: hypothetical protein [K02066]
GSUB_06725: membrane protein [K02066]
GSUB_12315: ABC transporter permease [K02066]
GSUB_00170: polyamine ABC transporter ATP-binding protein [K02065]
GSUB_06730: ABC transporter [K02065]
GSUB_12310: ABC transporter [K02065]
GSUB_14085: phosphate-binding protein [K02040]
GSUB_14080: ABC transporter permease [K02037]
GSUB_14075: phosphate starvation-inducible protein PhoH [K02038]
pstB (GSUB_14070): phosphate ABC transporter ATP-binding protein [K02036; EC 7.3.2.1]
GSUB_11820: phosphonate ABC transporter substrate-binding protein [K02044]
GSUB_11830: phosphonate ABC transporter permease [K02042]
GSUB_13460: ABC transporter substrate-binding protein [K01999]
GSUB_13340: ABC transporter permease [K01997]
GSUB_13355: branched-chain amino acid ABC transporter permease [K01998]
livG (GSUB_13360): leucine/isoleucine/valine transporter ATP-binding subunit [K01995]
GSUB_00575: hypothetical protein [K09815]
GSUB_00565: membrane protein [K09816]
GSUB_00570: ABC transporter [K09817; EC 7.2.2.20]
GSUB_01475: cobalamin biosynthesis protein CbiN [K02009]
GSUB_01480: cobalamin biosynthesis protein CbiM [K02007]
GSUB_02730: cobalamin biosynthesis protein CbiM [K02007]
GSUB_01470: hypothetical protein [K02008]
GSUB_02725: hypothetical protein [K02008]
GSUB_01465: hypothetical protein [K02006]
GSUB_02720: ABC transporter [K02006]
GSUB_02745: membrane protein [K10094]
GSUB_02735: hypothetical protein [K16915]
GSUB_08030: phosphate ABC transporter permease [K09690]
GSUB_08035: hypothetical protein [K09691; EC 7.5.2.14]
GSUB_10475: hypothetical protein [K09808]
GSUB_10470: ABC transporter ATP-binding protein [K09810; EC 7.6.2.-]
GSUB_10990: hypothetical protein [K11720]
GSUB_11070: sugar ABC transporter ATP-binding protein [K06861; EC 7.5.2.5]
GSUB_06110: cell division protein [K09811]
GSUB_06105: cell division protein FtsE [K09812]
GSUB_10425: ABC transporter permease [K11085; EC 7.5.2.6]
GSUB_00760: hypothetical protein [K18889]
